# Spipo19G0012000 targets (part 1 of 3)

Organism: Spirodela polyrhiza
Source: PlantRegMap
Method: promoter scan with the factor's binding motif, no further support

Genes with the motif in their promoter (4872):
Spipo17G0002000, Spipo26G0018400, Spipo25G0005400, Spipo26G0011700, Spipo0G0113200, Spipo11G0025500, Spipo22G0028300, Spipo4G0097800, Spipo18G0012200, Spipo13G0022800, Spipo15G0005000, Spipo11G0039000, Spipo18G0011500, Spipo19G0006600, Spipo6G0071800, Spipo10G0018200, Spipo4G0112800, Spipo11G0024700, Spipo12G0049500, Spipo4G0102600, Spipo4G0040300, Spipo9G0003000, Spipo0G0035900, Spipo13G0030200, Spipo6G0057300,
Spipo4G0051100, Spipo8G0009500, Spipo6G0003900, Spipo2G0100500, Spipo1G0017500, Spipo0G0114800, Spipo0G0013300, Spipo12G0024400, Spipo15G0042100, Spipo2G0069900, Spipo12G0037900, Spipo31G0004500, Spipo11G0024300, Spipo26G0012000, Spipo3G0041300, Spipo0G0160300, Spipo8G0049800, Spipo22G0001400, Spipo10G0020500, Spipo16G0056000, Spipo18G0013000, Spipo2G0006700, Spipo1G0030700, Spipo23G0036600, Spipo28G0017500,
Spipo6G0070900, Spipo0G0125900, Spipo16G0049200, Spipo0G0115800, Spipo1G0009500, Spipo0G0075500, Spipo17G0028500, Spipo2G0099600, Spipo7G0062000, Spipo4G0084500, Spipo16G0014100, Spipo0G0041700, Spipo7G0028300, Spipo2G0001400, Spipo4G0056900, Spipo0G0185800, Spipo13G0020000, Spipo0G0006900, Spipo30G0007400, Spipo17G0017700, Spipo13G0004400, Spipo8G0066200, Spipo0G0077600, Spipo6G0006900, Spipo11G0027800,
Spipo1G0085000, Spipo6G0014800, Spipo2G0049600, Spipo19G0030600, Spipo8G0037600, Spipo4G0082400, Spipo0G0095200, Spipo23G0031000, Spipo2G0072200, Spipo12G0016900, Spipo27G0003900, Spipo32G0009700, Spipo20G0018300, Spipo32G0002400, Spipo13G0012300, Spipo0G0141500, Spipo6G0031800, Spipo2G0034700, Spipo7G0052000, Spipo11G0041500, Spipo26G0016900, Spipo20G0030000, Spipo8G0040500, Spipo8G0004300, Spipo10G0014700,
Spipo14G0058100, Spipo7G0056100, Spipo29G0014400, Spipo14G0036000, Spipo13G0014900, Spipo18G0025800, Spipo4G0095400, Spipo4G0006900, Spipo4G0084000, Spipo11G0063500, Spipo12G0018200, Spipo13G0036000, Spipo6G0027000, Spipo28G0023300, Spipo2G0029200, Spipo1G0012300, Spipo32G0010900, Spipo0G0091000, Spipo0G0080100, Spipo22G0038600, Spipo15G0035000, Spipo17G0023400, Spipo6G0003200, Spipo21G0027800, Spipo6G0048600,
Spipo7G0058900, Spipo2G0098400, Spipo8G0028200, Spipo16G0046100, Spipo2G0080100, Spipo13G0029900, Spipo2G0004600, Spipo4G0005300, Spipo5G0002300, Spipo16G0019900, Spipo7G0046300, Spipo23G0032000, Spipo0G0054700, Spipo6G0000100, Spipo0G0034300, Spipo12G0062900, Spipo22G0032000, Spipo3G0040000, Spipo16G0054700, Spipo22G0027900, Spipo1G0002100, Spipo1G0059000, Spipo20G0016500, Spipo23G0037300, Spipo0G0162000,
Spipo3G0102300, Spipo13G0042000, Spipo2G0097700, Spipo19G0000700, Spipo11G0036200, Spipo17G0001300, Spipo24G0004800, Spipo16G0054600, Spipo2G0042400, Spipo7G0026800, Spipo2G0060000, Spipo20G0007700, Spipo12G0052100, Spipo1G0063700, Spipo1G0125800, Spipo24G0009300, Spipo24G0021000, Spipo4G0106800, Spipo25G0013500, Spipo3G0103300, Spipo1G0079300, Spipo15G0007400, Spipo23G0041000, Spipo23G0017600, Spipo2G0071300,
Spipo31G0000400, Spipo4G0039400, Spipo9G0022400, Spipo1G0126100, Spipo30G0002000, Spipo4G0018000, Spipo6G0003400, Spipo11G0017300, Spipo2G0112800, Spipo5G0057500, Spipo14G0057800, Spipo20G0036300, Spipo5G0011200, Spipo19G0017900, Spipo0G0183300, Spipo9G0037000, Spipo19G0007500, Spipo8G0048600, Spipo0G0179300, Spipo20G0008300, Spipo22G0028700, Spipo22G0009100, Spipo16G0040700, Spipo16G0023400, Spipo0G0043700,
Spipo0G0048600, Spipo18G0030700, Spipo32G0009800, Spipo9G0034400, Spipo3G0096900, Spipo5G0020000, Spipo1G0100000, Spipo7G0035400, Spipo32G0006100, Spipo0G0078000, Spipo22G0027300, Spipo0G0118900, Spipo24G0005700, Spipo2G0117700, Spipo4G0070900, Spipo0G0020300, Spipo1G0102200, Spipo6G0013000, Spipo7G0049300, Spipo11G0061400, Spipo3G0044300, Spipo2G0120000, Spipo8G0059200, Spipo23G0039000, Spipo0G0065900,
Spipo16G0027700, Spipo31G0006600, Spipo12G0053500, Spipo8G0071300, Spipo3G0009200, Spipo0G0053900, Spipo3G0113800, Spipo2G0002900, Spipo0G0158000, Spipo1G0090600, Spipo2G0038100, Spipo1G0119600, Spipo29G0019900, Spipo13G0007400, Spipo30G0007200, Spipo19G0033000, Spipo11G0039400, Spipo23G0037800, Spipo9G0046400, Spipo9G0061500, Spipo3G0113400, Spipo24G0028000, Spipo24G0023900, Spipo5G0063100, Spipo2G0118300,
Spipo4G0100900, Spipo1G0056700, Spipo5G0002800, Spipo0G0139500, Spipo4G0108200, Spipo3G0014100, Spipo22G0033800, Spipo0G0172100, Spipo16G0051800, Spipo8G0008000, Spipo1G0026700, Spipo23G0026800, Spipo15G0037900, Spipo24G0001000, Spipo3G0057000, Spipo15G0021800, Spipo0G0138000, Spipo3G0030100, Spipo4G0115000, Spipo7G0017300, Spipo9G0024100, Spipo17G0020000, Spipo17G0016600, Spipo13G0022100, Spipo10G0040900,
Spipo12G0002500, Spipo31G0007800, Spipo11G0015100, Spipo11G0018300, Spipo7G0001000, Spipo8G0069300, Spipo3G0089400, Spipo9G0000300, Spipo4G0056500, Spipo18G0033300, Spipo2G0008300, Spipo2G0037200, Spipo4G0099700, Spipo20G0013200, Spipo1G0010400, Spipo24G0011300, Spipo28G0001100, Spipo2G0060200, Spipo12G0010800, Spipo16G0035000, Spipo0G0072100, Spipo8G0052200, Spipo1G0082600, Spipo19G0036500, Spipo1G0107700,
Spipo6G0039500, Spipo29G0023600, Spipo24G0021900, Spipo11G0048900, Spipo4G0105300, Spipo28G0014900, Spipo1G0037900, Spipo14G0018900, Spipo1G0021400, Spipo0G0040400, Spipo16G0014000, Spipo0G0081700, Spipo0G0125500, Spipo22G0028100, Spipo20G0029300, Spipo1G0021600, Spipo5G0068200, Spipo3G0093300, Spipo10G0003100, Spipo13G0051600, Spipo16G0030900, Spipo0G0129200, Spipo2G0087900, Spipo12G0059100, Spipo4G0072300,
Spipo6G0076200, Spipo7G0027700, Spipo22G0011100, Spipo10G0039900, Spipo1G0117800, Spipo2G0029300, Spipo9G0024800, Spipo3G0002500, Spipo6G0067500, Spipo6G0048700, Spipo13G0019900, Spipo18G0008400, Spipo13G0002200, Spipo11G0062500, Spipo25G0007800, Spipo10G0050700, Spipo13G0009300, Spipo15G0025300, Spipo3G0042900, Spipo31G0010800, Spipo13G0039500, Spipo3G0113100, Spipo14G0024100, Spipo2G0095800, Spipo21G0017000,
Spipo31G0011300, Spipo20G0033600, Spipo0G0118700, Spipo4G0116800, Spipo28G0020000, Spipo4G0069500, Spipo11G0031500, Spipo24G0006900, Spipo23G0014500, Spipo27G0016600, Spipo8G0024400, Spipo0G0055100, Spipo27G0020200, Spipo14G0049200, Spipo9G0047700, Spipo3G0041600, Spipo2G0100900, Spipo1G0123700, Spipo5G0060200, Spipo14G0011700, Spipo6G0047800, Spipo2G0049300, Spipo7G0037300, Spipo10G0001000, Spipo4G0059900,
Spipo4G0047300, Spipo9G0042600, Spipo4G0113200, Spipo16G0023600, Spipo29G0011800, Spipo19G0020900, Spipo3G0072500, Spipo7G0010100, Spipo0G0167000, Spipo2G0096100, Spipo15G0047600, Spipo21G0033600, Spipo22G0042300, Spipo2G0043200, Spipo2G0029000, Spipo2G0032900, Spipo4G0013000, Spipo12G0008800, Spipo14G0027900, Spipo14G0043100, Spipo18G0029900, Spipo27G0019600, Spipo5G0017400, Spipo16G0009300, Spipo4G0068200,
Spipo22G0000400, Spipo14G0025600, Spipo11G0040600, Spipo2G0047500, Spipo3G0062700, Spipo2G0005000, Spipo31G0002800, Spipo8G0013600, Spipo2G0096200, Spipo15G0037300, Spipo2G0116300, Spipo0G0129100, Spipo17G0014000, Spipo18G0006600, Spipo12G0066800, Spipo4G0008000, Spipo14G0005100, Spipo17G0019000, Spipo20G0036000, Spipo5G0055400, Spipo1G0088200, Spipo5G0002100, Spipo4G0058000, Spipo1G0060800, Spipo13G0056100,
Spipo4G0053400, Spipo20G0012600, Spipo17G0048500, Spipo5G0003300, Spipo24G0011800, Spipo0G0094300, Spipo31G0002700, Spipo0G0183400, Spipo8G0049100, Spipo15G0030000, Spipo4G0056100, Spipo3G0006800, Spipo24G0027300, Spipo3G0018000, Spipo0G0099500, Spipo22G0012200, Spipo25G0013300, Spipo18G0008200, Spipo2G0024300, Spipo3G0003700, Spipo32G0012500, Spipo6G0069600, Spipo14G0037900, Spipo1G0085700, Spipo2G0034800,
Spipo3G0087100, Spipo22G0034500, Spipo0G0144200, Spipo1G0050800, Spipo8G0030300, Spipo1G0125400, Spipo4G0085700, Spipo13G0028200, Spipo10G0008800, Spipo20G0027500, Spipo28G0000900, Spipo16G0019800, Spipo2G0073300, Spipo8G0059800, Spipo1G0027300, Spipo15G0013600, Spipo13G0026200, Spipo22G0003200, Spipo29G0012000, Spipo8G0043400, Spipo7G0038500, Spipo12G0063400, Spipo1G0012200, Spipo7G0009300, Spipo15G0031600,
Spipo19G0038000, Spipo1G0046900, Spipo16G0026700, Spipo22G0024100, Spipo16G0042600, Spipo3G0011700, Spipo15G0043200, Spipo9G0068400, Spipo0G0013900, Spipo0G0162700, Spipo13G0025300, Spipo15G0009300, Spipo8G0019600, Spipo2G0049700, Spipo14G0010400, Spipo7G0027000, Spipo0G0079900, Spipo13G0025200, Spipo13G0029300, Spipo1G0087300, Spipo10G0005900, Spipo16G0051100, Spipo6G0005800, Spipo14G0046000, Spipo1G0003400,
Spipo5G0003600, Spipo3G0023100, Spipo2G0009600, Spipo11G0025400, Spipo0G0033700, Spipo0G0062100, Spipo22G0004100, Spipo11G0052300, Spipo1G0092100, Spipo2G0118900, Spipo17G0024000, Spipo1G0110900, Spipo17G0050100, Spipo20G0011500, Spipo20G0024400, Spipo2G0094000, Spipo4G0046200, Spipo16G0013200, Spipo9G0040400, Spipo1G0097800, Spipo4G0051500, Spipo12G0048800, Spipo17G0034600, Spipo13G0026000, Spipo8G0008300,
Spipo0G0004500, Spipo4G0023000, Spipo7G0026000, Spipo0G0054600, Spipo2G0039100, Spipo17G0044000, Spipo8G0029600, Spipo17G0038800, Spipo17G0023500, Spipo31G0009600, Spipo30G0000800, Spipo18G0018900, Spipo0G0182800, Spipo14G0015700, Spipo8G0042200, Spipo23G0031900, Spipo2G0112500, Spipo0G0098100, Spipo3G0043000, Spipo13G0052700, Spipo1G0031800, Spipo3G0043300, Spipo1G0121300, Spipo0G0112400, Spipo7G0026700,
Spipo21G0008200, Spipo4G0030900, Spipo5G0007000, Spipo9G0058700, Spipo3G0001500, Spipo2G0115800, Spipo23G0024600, Spipo9G0008900, Spipo9G0022700, Spipo2G0047100, Spipo0G0023700, Spipo5G0016700, Spipo22G0015200, Spipo7G0021800, Spipo9G0054600, Spipo7G0068800, Spipo29G0024900, Spipo15G0001300, Spipo16G0014900, Spipo14G0023200, Spipo9G0040600, Spipo2G0106800, Spipo10G0019700, Spipo13G0015900, Spipo5G0053800,
Spipo4G0042200, Spipo12G0037000, Spipo18G0025100, Spipo8G0070300, Spipo23G0021300, Spipo0G0066000, Spipo4G0037500, Spipo10G0036200, Spipo1G0006700, Spipo5G0078000, Spipo8G0020300, Spipo6G0023600, Spipo28G0025400, Spipo21G0014200, Spipo29G0019600, Spipo3G0102200, Spipo23G0033800, Spipo14G0015600, Spipo7G0041800, Spipo8G0010700, Spipo24G0010900, Spipo12G0009900, Spipo17G0001500, Spipo6G0043200, Spipo7G0012300,
Spipo1G0124600, Spipo16G0026000, Spipo5G0021700, Spipo0G0029000, Spipo0G0037100, Spipo0G0116400, Spipo23G0031600, Spipo3G0101400, Spipo20G0011100, Spipo7G0056500, Spipo4G0046800, Spipo8G0038700, Spipo6G0063300, Spipo11G0043000, Spipo3G0022300, Spipo10G0026700, Spipo0G0095100, Spipo10G0009400, Spipo6G0042300, Spipo4G0003200, Spipo14G0049300, Spipo23G0010800, Spipo0G0142200, Spipo6G0071500, Spipo26G0015700,
Spipo21G0006100, Spipo15G0043500, Spipo6G0047600, Spipo5G0053300, Spipo11G0044000, Spipo5G0071800, Spipo0G0015200, Spipo3G0053400, Spipo19G0008100, Spipo2G0074600, Spipo2G0076900, Spipo1G0068700, Spipo11G0027100, Spipo22G0038200, Spipo3G0010900, Spipo0G0168000, Spipo17G0011100, Spipo14G0041000, Spipo2G0042100, Spipo1G0100400, Spipo7G0043600, Spipo16G0006500, Spipo8G0033100, Spipo2G0057600, Spipo5G0029100,
Spipo1G0006200, Spipo21G0004400, Spipo5G0050300, Spipo7G0016700, Spipo11G0061500, Spipo26G0022300, Spipo22G0040000, Spipo1G0101300, Spipo5G0004900, Spipo14G0047700, Spipo15G0031400, Spipo21G0013400, Spipo11G0039700, Spipo8G0067900, Spipo0G0111200, Spipo15G0005700, Spipo18G0030000, Spipo9G0041300, Spipo13G0018300, Spipo3G0036800, Spipo11G0044100, Spipo0G0023300, Spipo32G0007300, Spipo18G0027600, Spipo13G0039000,
Spipo4G0032600, Spipo18G0011600, Spipo11G0063600, Spipo1G0083200, Spipo13G0008000, Spipo24G0012900, Spipo17G0013800, Spipo4G0107900, Spipo26G0007200, Spipo5G0030900, Spipo16G0013800, Spipo13G0024600, Spipo11G0062200, Spipo2G0045600, Spipo23G0012200, Spipo4G0005200, Spipo16G0027500, Spipo23G0025100, Spipo23G0018300, Spipo0G0146500, Spipo16G0042200, Spipo1G0019100, Spipo3G0110700, Spipo2G0076800, Spipo17G0026700,
Spipo12G0019400, Spipo13G0023400, Spipo0G0175800, Spipo25G0011300, Spipo29G0005400, Spipo0G0074800, Spipo9G0057500, Spipo15G0029700, Spipo1G0117700, Spipo17G0039800, Spipo14G0048100, Spipo14G0001700, Spipo4G0008300, Spipo22G0035000, Spipo22G0007900, Spipo0G0095000, Spipo12G0045500, Spipo12G0003700, Spipo23G0000800, Spipo22G0029600, Spipo5G0056800, Spipo1G0014000, Spipo4G0049700, Spipo9G0012300, Spipo4G0029700,
Spipo2G0066100, Spipo15G0029800, Spipo27G0014200, Spipo18G0014600, Spipo28G0001900, Spipo20G0003200, Spipo1G0041900, Spipo23G0029500, Spipo1G0062800, Spipo1G0069700, Spipo13G0009400, Spipo2G0020100, Spipo14G0025500, Spipo24G0005400, Spipo23G0015900, Spipo9G0017800, Spipo7G0014300, Spipo4G0025900, Spipo1G0056100, Spipo0G0151300, Spipo2G0032200, Spipo26G0003300, Spipo9G0028000, Spipo8G0005700, Spipo14G0016300,
Spipo19G0002000, Spipo29G0025700, Spipo21G0031500, Spipo7G0018100, Spipo9G0047400, Spipo0G0116600, Spipo3G0100000, Spipo29G0020800, Spipo29G0005500, Spipo8G0064700, Spipo2G0035300, Spipo4G0069800, Spipo12G0017600, Spipo20G0025700, Spipo18G0038900, Spipo5G0064200, Spipo13G0036100, Spipo26G0026300, Spipo8G0056100, Spipo12G0035800, Spipo11G0051700, Spipo23G0006100, Spipo7G0043100, Spipo21G0036600, Spipo21G0027400,
Spipo4G0026500, Spipo15G0021200, Spipo22G0008200, Spipo23G0022900, Spipo9G0035000, Spipo27G0018700, Spipo10G0054800, Spipo6G0023800, Spipo3G0045100, Spipo7G0048400, Spipo3G0026000, Spipo6G0050100, Spipo6G0026100, Spipo20G0019300, Spipo20G0023500, Spipo13G0000500, Spipo0G0169100, Spipo23G0017100, Spipo9G0015200, Spipo24G0011200, Spipo5G0007500, Spipo17G0025800, Spipo9G0002100, Spipo29G0027200, Spipo6G0066500,
Spipo9G0020500, Spipo8G0053500, Spipo11G0054100, Spipo20G0029800, Spipo29G0012100, Spipo28G0011300, Spipo6G0044200, Spipo14G0046300, Spipo20G0010800, Spipo11G0006700, Spipo7G0002800, Spipo7G0010400, Spipo20G0035900, Spipo15G0003300, Spipo30G0016200, Spipo22G0031200, Spipo27G0011000, Spipo0G0084600, Spipo1G0058000, Spipo16G0018100, Spipo13G0032000, Spipo22G0012800, Spipo21G0029000, Spipo2G0002700, Spipo21G0003400,
Spipo0G0036000, Spipo0G0078700, Spipo7G0025900, Spipo12G0025500, Spipo24G0002500, Spipo22G0032700, Spipo18G0009300, Spipo17G0047000, Spipo3G0022900, Spipo16G0043800, Spipo22G0036900, Spipo4G0028100, Spipo8G0056700, Spipo0G0154400, Spipo1G0102000, Spipo2G0119000, Spipo0G0174600, Spipo6G0009100, Spipo1G0081900, Spipo10G0047600, Spipo0G0153200, Spipo2G0059500, Spipo0G0054000, Spipo22G0022800, Spipo7G0010900,
Spipo15G0017900, Spipo1G0109000, Spipo30G0016300, Spipo14G0055100, Spipo2G0011700, Spipo10G0017000, Spipo10G0016600, Spipo9G0048100, Spipo3G0048500, Spipo18G0033700, Spipo25G0001500, Spipo6G0057100, Spipo15G0046900, Spipo28G0012200, Spipo8G0015400, Spipo8G0029400, Spipo1G0096500, Spipo6G0011600, Spipo28G0003500, Spipo28G0014400, Spipo11G0035800, Spipo1G0035400, Spipo20G0010500, Spipo14G0017400, Spipo13G0001400,
Spipo24G0001300, Spipo15G0034500, Spipo0G0074200, Spipo4G0012900, Spipo17G0001600, Spipo31G0004800, Spipo17G0000900, Spipo6G0027100, Spipo27G0013200, Spipo2G0118500, Spipo1G0029300, Spipo16G0033300, Spipo22G0035700, Spipo12G0046800, Spipo2G0076200, Spipo16G0020300, Spipo2G0045200, Spipo12G0051000, Spipo10G0035400, Spipo15G0011700, Spipo2G0075900, Spipo5G0049900, Spipo6G0029900, Spipo1G0066200, Spipo14G0034800,
Spipo3G0052500, Spipo3G0101100, Spipo3G0038800, Spipo1G0040500, Spipo29G0020000, Spipo6G0039100, Spipo9G0009500, Spipo13G0027800, Spipo4G0062600, Spipo7G0063900, Spipo2G0021900, Spipo0G0031000, Spipo14G0036700, Spipo14G0003200, Spipo0G0104500, Spipo4G0050900, Spipo21G0015600, Spipo22G0002300, Spipo16G0016500, Spipo0G0167700, Spipo10G0053600, Spipo2G0011800, Spipo4G0089000, Spipo12G0009500, Spipo1G0088400,
Spipo9G0032600, Spipo20G0028800, Spipo19G0028600, Spipo8G0035200, Spipo6G0027600, Spipo8G0034900, Spipo8G0009300, Spipo7G0055000, Spipo20G0006900, Spipo14G0057500, Spipo29G0014100, Spipo9G0016700, Spipo5G0053000, Spipo3G0032800, Spipo16G0014300, Spipo1G0009800, Spipo26G0004900, Spipo19G0034000, Spipo17G0036800, Spipo6G0004400, Spipo0G0135100, Spipo0G0041400, Spipo21G0009700, Spipo18G0014000, Spipo11G0001200,
Spipo2G0045900, Spipo5G0075100, Spipo5G0073700, Spipo16G0043500, Spipo12G0065200, Spipo12G0053000, Spipo11G0000100, Spipo21G0017800, Spipo5G0012500, Spipo20G0033900, Spipo5G0047500, Spipo8G0052300, Spipo7G0057300, Spipo14G0012700, Spipo2G0017300, Spipo18G0033900, Spipo0G0152300, Spipo1G0067400, Spipo8G0032100, Spipo5G0035900, Spipo5G0011300, Spipo0G0047800, Spipo0G0091600, Spipo15G0004900, Spipo18G0022100,
Spipo28G0025100, Spipo15G0010200, Spipo26G0003900, Spipo5G0062600, Spipo17G0007900, Spipo6G0055900, Spipo31G0012200, Spipo7G0057600, Spipo23G0002800, Spipo1G0046600, Spipo30G0008200, Spipo1G0047900, Spipo8G0040200, Spipo4G0098400, Spipo2G0001000, Spipo9G0012900, Spipo0G0073300, Spipo6G0024400, Spipo4G0097900, Spipo2G0062300, Spipo16G0040100, Spipo9G0051300, Spipo0G0122500, Spipo17G0045300, Spipo0G0143600,
Spipo0G0061800, Spipo14G0052200, Spipo24G0003200, Spipo21G0010100, Spipo10G0032900, Spipo19G0019500, Spipo8G0039900, Spipo3G0056100, Spipo30G0002800, Spipo31G0001500, Spipo10G0037800, Spipo15G0003700, Spipo26G0007000, Spipo10G0037900, Spipo4G0040900, Spipo12G0040200, Spipo8G0036900, Spipo5G0066300, Spipo18G0026200, Spipo19G0027500, Spipo7G0045500, Spipo1G0100200, Spipo14G0025200, Spipo30G0010300, Spipo22G0021900,
Spipo15G0045100, Spipo17G0032000, Spipo1G0087700, Spipo19G0020800, Spipo2G0048600, Spipo7G0064800, Spipo16G0040800, Spipo21G0001300, Spipo7G0059700, Spipo22G0019000, Spipo0G0001400, Spipo30G0002700, Spipo5G0022400, Spipo7G0036800, Spipo11G0056400, Spipo19G0026500, Spipo8G0050800, Spipo12G0047100, Spipo2G0067100, Spipo12G0040500, Spipo6G0048000, Spipo0G0047900, Spipo1G0070300, Spipo2G0050100, Spipo26G0023000,
Spipo3G0103200, Spipo3G0071200, Spipo22G0001900, Spipo3G0022400, Spipo3G0114000, Spipo28G0017600, Spipo11G0065100, Spipo6G0044400, Spipo4G0046300, Spipo7G0067700, Spipo5G0051100, Spipo15G0006100, Spipo19G0024300, Spipo27G0004200, Spipo18G0037500, Spipo26G0023700, Spipo21G0002600, Spipo12G0051100, Spipo22G0027700, Spipo17G0014500, Spipo5G0057700, Spipo6G0056100, Spipo2G0071000, Spipo29G0003700, Spipo6G0024900,
Spipo12G0034200, Spipo3G0079000, Spipo0G0155800, Spipo2G0068700, Spipo5G0034000, Spipo14G0026800, Spipo2G0105800, Spipo29G0025600, Spipo2G0099800, Spipo31G0013300, Spipo8G0068800, Spipo6G0033300, Spipo3G0009500, Spipo3G0011100, Spipo0G0163900, Spipo13G0051200, Spipo15G0040900, Spipo29G0008000, Spipo1G0021900, Spipo15G0047400, Spipo12G0060300, Spipo22G0040500, Spipo23G0030600, Spipo2G0044700, Spipo25G0000800,
Spipo14G0050700, Spipo23G0038100, Spipo29G0007700, Spipo17G0009600, Spipo4G0031200, Spipo15G0048500, Spipo10G0004500, Spipo31G0012500, Spipo3G0088400, Spipo2G0124500, Spipo0G0101500, Spipo15G0005300, Spipo3G0100200, Spipo3G0004100, Spipo6G0071700, Spipo5G0067300, Spipo16G0033700, Spipo8G0055100, Spipo17G0000500, Spipo9G0037800, Spipo9G0009400, Spipo22G0037700, Spipo13G0053900, Spipo16G0022000, Spipo6G0073200,
Spipo16G0013700, Spipo0G0015800, Spipo8G0059000, Spipo6G0063400, Spipo2G0084600, Spipo7G0050700, Spipo20G0022600, Spipo7G0064400, Spipo25G0006600, Spipo26G0023200, Spipo16G0051600, Spipo8G0050100, Spipo5G0031300, Spipo15G0001000, Spipo17G0019500, Spipo17G0029100, Spipo12G0051700, Spipo14G0039200, Spipo0G0116000, Spipo23G0021200, Spipo31G0011100, Spipo1G0018300, Spipo7G0048500, Spipo12G0064000, Spipo10G0053100,
Spipo23G0007500, Spipo0G0167400, Spipo0G0053100, Spipo17G0012600, Spipo2G0037900, Spipo3G0045600, Spipo23G0031200, Spipo29G0000100, Spipo4G0003700, Spipo2G0020900, Spipo3G0081900, Spipo23G0027400, Spipo0G0172500, Spipo12G0025000, Spipo2G0078900, Spipo23G0031800, Spipo18G0019600, Spipo21G0007600, Spipo17G0000100, Spipo4G0085300, Spipo7G0041100, Spipo0G0024100, Spipo18G0006200, Spipo30G0016100, Spipo31G0012800,
Spipo0G0050400, Spipo0G0068200, Spipo1G0013000, Spipo12G0045200, Spipo14G0021300, Spipo8G0011300, Spipo9G0007000, Spipo8G0045900, Spipo9G0060900, Spipo3G0077500, Spipo22G0003800, Spipo7G0017400, Spipo0G0112600, Spipo18G0019700, Spipo1G0070100, Spipo13G0042300, Spipo14G0016400, Spipo15G0019600, Spipo10G0022600, Spipo3G0112100, Spipo12G0003400, Spipo21G0033500, Spipo7G0036200, Spipo10G0034300, Spipo15G0006400,
Spipo11G0045800, Spipo27G0019500, Spipo15G0047100, Spipo14G0009300, Spipo9G0068100, Spipo1G0001300, Spipo7G0050400, Spipo4G0086200, Spipo8G0054700, Spipo3G0033300, Spipo4G0082500, Spipo1G0124800, Spipo1G0105800, Spipo16G0017700, Spipo5G0008900, Spipo0G0136000, Spipo12G0008400, Spipo25G0003500, Spipo0G0034500, Spipo19G0014800, Spipo12G0009600, Spipo7G0014200, Spipo26G0025000, Spipo26G0013700, Spipo23G0021900,
Spipo11G0032800, Spipo5G0019900, Spipo22G0014900, Spipo3G0046700, Spipo5G0054100, Spipo8G0055200, Spipo3G0017700, Spipo4G0095100, Spipo0G0170300, Spipo14G0013000, Spipo1G0108700, Spipo10G0022100, Spipo4G0085600, Spipo21G0028800, Spipo11G0044700, Spipo1G0046300, Spipo15G0006600, Spipo4G0026600, Spipo1G0018200, Spipo9G0009900, Spipo16G0048400, Spipo1G0028100, Spipo4G0090800, Spipo28G0004600, Spipo17G0022300,
Spipo20G0022900, Spipo17G0005500, Spipo13G0014200, Spipo3G0083400, Spipo20G0025600, Spipo25G0004300, Spipo19G0000900, Spipo11G0063300, Spipo0G0141700, Spipo9G0028300, Spipo1G0076300, Spipo12G0023300, Spipo12G0034700, Spipo0G0020700, Spipo14G0038200, Spipo12G0010700, Spipo3G0094300, Spipo3G0100300, Spipo4G0007100, Spipo32G0001200, Spipo9G0068000, Spipo13G0040500, Spipo30G0001600, Spipo15G0035500, Spipo7G0045600,
Spipo22G0008300, Spipo29G0019300, Spipo1G0016100, Spipo1G0019400, Spipo0G0002600, Spipo0G0008200, Spipo5G0064100, Spipo13G0005200, Spipo19G0005400, Spipo8G0054900, Spipo30G0006600, Spipo8G0029300, Spipo10G0046700, Spipo15G0019700, Spipo19G0037500, Spipo10G0009000, Spipo2G0122700, Spipo11G0009500, Spipo13G0029100, Spipo0G0085400, Spipo10G0035500, Spipo0G0090700, Spipo2G0113600, Spipo0G0001600, Spipo3G0076400,
Spipo9G0052900, Spipo31G0004300, Spipo0G0159600, Spipo20G0028100, Spipo4G0072800, Spipo2G0039800, Spipo11G0017500, Spipo9G0016400, Spipo1G0100600, Spipo9G0050800, Spipo30G0014100, Spipo1G0062100, Spipo10G0056000, Spipo18G0019400, Spipo6G0013400, Spipo19G0020200, Spipo7G0015500, Spipo27G0005900, Spipo12G0064600, Spipo16G0034800, Spipo12G0049400, Spipo1G0073600, Spipo22G0010900, Spipo17G0016400, Spipo11G0062800,
Spipo6G0056300, Spipo0G0157700, Spipo1G0100800, Spipo20G0029400, Spipo8G0067200, Spipo2G0114000, Spipo24G0003300, Spipo3G0048600, Spipo0G0152700, Spipo7G0021500, Spipo3G0038000, Spipo11G0019700, Spipo13G0038700, Spipo2G0082900, Spipo1G0116200, Spipo2G0115600, Spipo1G0099000, Spipo16G0001100, Spipo9G0025900, Spipo14G0026000, Spipo11G0041700, Spipo9G0042300, Spipo7G0060700, Spipo0G0003700, Spipo15G0002700,
Spipo3G0109000, Spipo2G0062800, Spipo22G0015600, Spipo22G0038400, Spipo22G0025900, Spipo15G0031500, Spipo5G0013300, Spipo3G0070100, Spipo0G0010600, Spipo11G0050700, Spipo2G0095100, Spipo15G0026500, Spipo4G0041700, Spipo25G0014200, Spipo15G0026100, Spipo0G0070400, Spipo8G0050700, Spipo12G0017200, Spipo12G0046100, Spipo8G0010400, Spipo21G0034800, Spipo24G0001500, Spipo20G0036200, Spipo16G0050200, Spipo1G0105100,
Spipo18G0023500, Spipo7G0040900, Spipo3G0112700, Spipo3G0069100, Spipo1G0006600, Spipo9G0029600, Spipo15G0020000, Spipo19G0034300, Spipo14G0030400, Spipo1G0073700, Spipo23G0026500, Spipo0G0043200, Spipo9G0057100, Spipo7G0014600, Spipo15G0009800, Spipo0G0089300, Spipo13G0015700, Spipo31G0004200, Spipo1G0117300, Spipo11G0039900, Spipo21G0026700, Spipo3G0082900, Spipo18G0018800, Spipo6G0039800, Spipo1G0023100,
Spipo0G0183500, Spipo1G0029500, Spipo14G0054400, Spipo9G0060400, Spipo23G0013000, Spipo2G0058900, Spipo0G0021500, Spipo4G0013200, Spipo0G0065700, Spipo19G0021800, Spipo21G0015700, Spipo12G0038800, Spipo2G0011500, Spipo23G0039400, Spipo3G0048200, Spipo8G0014600, Spipo4G0076400, Spipo2G0023200, Spipo9G0035600, Spipo1G0036200, Spipo16G0046000, Spipo27G0006800, Spipo2G0057400, Spipo23G0035200, Spipo0G0005100,
Spipo2G0018200, Spipo19G0005900, Spipo15G0048000, Spipo3G0026700, Spipo20G0035700, Spipo2G0068000, Spipo9G0006800, Spipo10G0046500, Spipo0G0178700, Spipo1G0038800, Spipo29G0002200, Spipo9G0021100, Spipo24G0002000, Spipo4G0110600, Spipo5G0046400, Spipo9G0038900, Spipo20G0034400, Spipo1G0100300, Spipo25G0016700, Spipo9G0026100, Spipo7G0014400, Spipo18G0015800, Spipo22G0007100, Spipo31G0010000, Spipo2G0040600,
Spipo2G0018600, Spipo10G0023100, Spipo1G0028000, Spipo19G0022100, Spipo13G0007300, Spipo2G0102600, Spipo9G0029400, Spipo4G0066400, Spipo2G0003600, Spipo18G0017100, Spipo12G0002200, Spipo16G0048300, Spipo17G0019200, Spipo16G0049400, Spipo4G0053000, Spipo1G0042900, Spipo1G0098800, Spipo11G0019200, Spipo6G0026300, Spipo23G0029900, Spipo7G0039900, Spipo8G0033600, Spipo13G0005800, Spipo9G0064000, Spipo3G0035900,
Spipo0G0090500, Spipo2G0102100, Spipo5G0012000, Spipo9G0069300, Spipo9G0000100, Spipo28G0018400, Spipo0G0023900, Spipo11G0032500, Spipo0G0065800, Spipo0G0126800, Spipo5G0039100, Spipo11G0029600, Spipo29G0016300, Spipo4G0063200, Spipo4G0025100, Spipo26G0007300, Spipo15G0018600, Spipo6G0014600, Spipo29G0003800, Spipo1G0003300, Spipo25G0006500, Spipo23G0024400, Spipo17G0016800, Spipo22G0006400, Spipo23G0039800,
Spipo7G0033200, Spipo9G0009800, Spipo23G0002900, Spipo11G0040500, Spipo7G0028500, Spipo11G0040400, Spipo23G0025300, Spipo28G0020600, Spipo0G0166700, Spipo3G0103000, Spipo18G0013800, Spipo28G0014600, Spipo10G0029800, Spipo4G0065800, Spipo5G0052100, Spipo11G0019300, Spipo0G0177000, Spipo6G0007400, Spipo3G0019700, Spipo19G0006100, Spipo13G0038800, Spipo1G0010700, Spipo1G0067900, Spipo27G0004500, Spipo15G0012800,
Spipo12G0027700, Spipo11G0033200, Spipo0G0071600, Spipo17G0013500, Spipo0G0060300, Spipo19G0026600, Spipo0G0075300, Spipo12G0005700, Spipo26G0021400, Spipo9G0019600, Spipo7G0036600, Spipo15G0019500, Spipo4G0100100, Spipo18G0036500, Spipo4G0042400, Spipo3G0021400, Spipo11G0011000, Spipo9G0001000, Spipo18G0013700, Spipo3G0050700, Spipo28G0008300, Spipo2G0095000, Spipo5G0060600, Spipo2G0023000, Spipo17G0001700,
Spipo7G0011000, Spipo10G0044600, Spipo6G0062100, Spipo18G0009000, Spipo29G0015300, Spipo0G0054900, Spipo11G0054000, Spipo10G0028800, Spipo5G0011500, Spipo0G0019600, Spipo5G0072300, Spipo5G0059500, Spipo0G0105400, Spipo14G0054600, Spipo8G0035900, Spipo19G0008700, Spipo9G0044000, Spipo21G0018100, Spipo7G0040800, Spipo0G0180300, Spipo1G0082000, Spipo5G0045300, Spipo8G0055500, Spipo31G0011000, Spipo29G0010700,
Spipo15G0024900, Spipo21G0004300, Spipo0G0175500, Spipo13G0016500, Spipo2G0100400, Spipo7G0054000, Spipo31G0013200, Spipo16G0008100, Spipo5G0048400, Spipo0G0122800, Spipo0G0093900, Spipo1G0090300, Spipo14G0041400, Spipo4G0080400, Spipo8G0016800, Spipo13G0013400, Spipo0G0135400, Spipo1G0117200, Spipo9G0004300, Spipo22G0005100, Spipo13G0039400, Spipo4G0023100, Spipo3G0076500, Spipo8G0055400, Spipo26G0005100,
Spipo27G0015600, Spipo30G0003800, Spipo0G0016600, Spipo6G0070700, Spipo0G0153100, Spipo10G0009700, Spipo1G0003500, Spipo25G0014600, Spipo1G0013400, Spipo4G0021600, Spipo4G0036400, Spipo6G0069800, Spipo0G0112800, Spipo24G0028800, Spipo2G0017400, Spipo4G0098300, Spipo3G0105500, Spipo28G0013100, Spipo1G0021300, Spipo31G0010400, Spipo1G0110000, Spipo0G0010000, Spipo27G0017400, Spipo7G0034600, Spipo6G0021500
